Biotin biosynthesis in Flavobacterium hydrophilum

Class: Cofactor biosynthesis. Proteins placed by automatic annotation (unreviewed entries).

Sub-pathway: 7,8-diaminononanoate from 8-amino-7-oxononanoate (SAM route)
Step 1 of 1: adenosylmethionine--8-amino-7-oxononanoate transaminase (EC 2.6.1.62). Genes: bioA (DMB68_13530, A0A2V4CEK5)
  (8S)-8-amino-7-oxononanoate + S-adenosyl-L-methionine = S-adenosyl-4-methylsulfanyl-2-oxobutanoate + (7R,8S)-7,8-diammoniononanoate [RHEA:16861]

Sub-pathway: biotin from 7,8-diaminononanoate
Step 1 of 2: dethiobiotin synthase (EC 6.3.3.3). Genes: bioD (DMB68_13815, A0A2V4BZV5)
  (7R,8S)-7,8-diammoniononanoate + CO2 + ATP = (4R,5S)-dethiobiotin + ADP + phosphate + 3 H(+) [RHEA:15805]
  (7R,8S)-8-amino-7-(carboxyamino)nonanoate + ATP = (4R,5S)-dethiobiotin + ADP + phosphate + H(+) [RHEA:63684]
Step 2 of 2: biotin synthase (EC 2.8.1.6). Genes: bioB (DMB68_13980, A0A2V4C3S5)
  (4R,5S)-dethiobiotin + (sulfur carrier)-SH + 2 reduced [2Fe-2S]-[ferredoxin] + 2 S-adenosyl-L-methionine = (sulfur carrier)-H + biotin + 2 5'-deoxyadenosine + 2 L-methionine + 2 oxidized [2Fe-2S]-[ferredoxin] [RHEA:22060]
